Lipoprotein biosynthesis (signal peptide cleavage) in Rugamonas aquatica

Class: Protein modification. Proteins placed by automatic annotation (unreviewed entries).

Other members. Genes: lspA (GEV02_18070, A0A6A7N591)
